# Starch and sucrose metabolism - Corynebacterium canis
KEGG pathway ccaw00500
Organism: Corynebacterium canis (Prokaryotes > Bacteria > Actinomycetota > Corynebacterium)
Projected from a reference pathway through KEGG orthologs, so not all of it need apply to this organism.
Class: Metabolism > Carbohydrate metabolism

## Trehalose biosynthesis, D-glucose-1P => trehalose (module M00565, partly present)
1. D-Glucose 1-phosphate => ADP-glucose. ATP + D-Glucose 1-phosphate <=> Diphosphate + ADP-glucose (R00948, EC 2.7.7.27). Catalysed by glucose-1-phosphate adenylyltransferase: glgC (CCANI_05235).
2. ADP-glucose => Amylose. Reaction R02421. No gene is listed for this step.
3. Amylose <=> Starch (R02110, EC 2.4.1.18). Catalysed by 1,4-alpha-glucan branching enzyme: glgB (CCANI_05780).
4. Starch => Maltodextrin. Starch + n H2O <=> (n+1) Maltodextrin (R11261, EC 3.2.1.68). Catalysed by isoamylase: iam (CCANI_11675), glgX (CCANI_09390).
5. Maltodextrin <=> 1-alpha-D-[(1->4)-alpha-D-Glucosyl](n-1)-alpha-D-glucopyranoside. Reaction R01824. No gene is listed for this step.
6. 1-alpha-D-[(1->4)-alpha-D-Glucosyl](n-1)-alpha-D-glucopyranoside => alpha,alpha-Trehalose. 1-alpha-D-[(1->4)-alpha-D-Glucosyl](n-1)-alpha-D-glucopyranoside + H2O <=> alpha,alpha-Trehalose + Maltodextrin (R11256, EC 3.2.1.141). Catalysed by maltooligosyltrehalose trehalohydrolase: treZ (CCANI_09435).

## Glycogen degradation, glycogen => glucose-6P (module M00855, partly present)
1. Starch => D-Glucose 1-phosphate. Starch + Orthophosphate <=> Amylose + D-Glucose 1-phosphate (R02111, EC 2.4.1.1). Catalysed by glycogen phosphorylase: malP (CCANI_09280); 4-alpha-glucanotransferase: malQ (CCANI_10325).
2. D-Glucose 1-phosphate <=> D-Glucose 6-phosphate (R08639, EC 5.4.2.2). Catalysed by phosphoglucomutase: pgm (CCANI_11520).

## Further reactions
D-Glucose 1-phosphate => UDP-glucose. UTP + D-Glucose 1-phosphate <=> Diphosphate + UDP-glucose (R00289, EC 2.7.7.9). Catalysed by UTP--glucose-1-phosphate uridylyltransferase: gtaB (CCANI_04060).
D-Glucose => D-Glucose 6-phosphate. ATP + D-Glucose <=> ADP + D-Glucose 6-phosphate (R00299, EC 2.7.1.2). Catalysed by glucokinase: glkA (CCANI_09785), bglK (CCANI_08740).
D-Glucose 6-phosphate <=> D-Fructose 6-phosphate (R00771, EC 5.3.1.9). Catalysed by glucose-6-phosphate isomerase: pgi (CCANI_03920).
UDP-glucose + D-Glucose 6-phosphate => alpha,alpha'-Trehalose 6-phosphate. UDP-glucose + alpha-D-Glucose 6-phosphate <=> UDP + alpha,alpha'-Trehalose 6-phosphate (R02737, EC 2.4.1.15). Catalysed by trehalose 6-phosphate synthase: otsA (CCANI_12015).
alpha,alpha'-Trehalose 6-phosphate => D-Glucose + D-Glucose 6-phosphate. H2O + alpha,alpha'-Trehalose 6-phosphate <=> D-Glucose + D-Glucose 6-phosphate (R00837, EC 3.2.1.93). Catalysed by trehalose-6-phosphate hydrolase: treA (CCANI_06055).
alpha,alpha'-Trehalose 6-phosphate => alpha,alpha-Trehalose. alpha,alpha'-Trehalose 6-phosphate + H2O <=> alpha,alpha-Trehalose + Orthophosphate (R02778, EC 3.1.3.12). Catalysed by trehalose 6-phosphate phosphatase: otsB (CCANI_12035).
alpha,alpha-Trehalose => alpha,alpha'-Trehalose 6-phosphate. alpha,alpha-Trehalose + Protein N(pi)-phospho-L-histidine <=> alpha,alpha'-Trehalose 6-phosphate + Protein histidine (R02780, EC 2.7.1.201). Catalysed by sugar PTS system EIIA component: crr (CCANI_10525).
D-Glucose 1-phosphate + ADP-glucose => alpha-Maltose 1-phosphate. ADP-glucose + D-Glucose 1-phosphate <=> ADP + alpha-Maltose 1-phosphate (R11530, EC 2.4.1.342). Catalysed by alpha-maltose-1-phosphate synthase: glgA (CCANI_05230).
alpha-Maltose 1-phosphate => Amylose. alpha-Maltose 1-phosphate + Amylose(n) <=> Orthophosphate + Amylose(n+2) (R09994, EC 2.4.99.16). Catalysed by starch synthase (maltosyl-transferring): glgE (CCANI_05785).
6-Phospho-beta-D-glucosyl-(1,4)-D-glucose => D-Glucose 6-phosphate + D-Glucose. 6-Phospho-beta-D-glucosyl-(1,4)-D-glucose + H2O <=> D-Glucose + D-Glucose 6-phosphate (R00839, EC 3.2.1.86). Catalysed by 6-phospho-beta-glucosidase: bglH (CCANI_11085).
Starch <=> Dextrin + Maltose (R02112, EC 3.2.1.1). Catalysed by maltose alpha-D-glucosyltransferase / alpha-amylase: treS (CCANI_10345).
Maltose <=> alpha,alpha-Trehalose (R01557, EC 5.4.99.16). Catalysed by maltose alpha-D-glucosyltransferase / alpha-amylase: treS.
Maltose => Maltose 6'-phosphate. Protein N(pi)-phospho-L-histidine + Maltose <=> Protein histidine + Maltose 6'-phosphate (R04111, EC 2.7.1.208). Catalysed by sugar PTS system EIIA component: crr.
Maltose => D-Glucose + Amylose. Amylose + n D-Glucose <=> n Maltose (R05196, EC 2.4.1.25). Catalysed by 4-alpha-glucanotransferase: malQ.
Maltodextrin => Maltose. Maltodextrin + H2O <=> Maltose (R11262, EC 3.2.1.1). Catalysed by maltose alpha-D-glucosyltransferase / alpha-amylase: treS.
Sucrose => D-Glucose + D-Fructose. Sucrose + H2O <=> D-Fructose + D-Glucose (R00801, EC 3.2.1.26). Catalysed by beta-fructofuranosidase: scrB1 (CCANI_05175), scrB2 (CCANI_05190).
D-Fructose => D-Fructose 6-phosphate. ATP + D-Fructose <=> ADP + D-Fructose 6-phosphate (R00760, EC 2.7.1.4). Catalysed by fructokinase: kdgK (CCANI_11450).
Sucrose => Sucrose 6-phosphate. Sucrose + Protein N(pi)-phospho-L-histidine <=> Sucrose 6-phosphate + Protein histidine (R00811, EC 2.7.1.211). Catalysed by sucrose PTS system EIIBCA or EIIBC component: bglF1 (CCANI_05185).
Sucrose 6-phosphate => D-Fructose + D-Glucose 6-phosphate. Sucrose 6-phosphate + H2O <=> D-Fructose + D-Glucose 6-phosphate (R03921, EC 3.2.1.26). Catalysed by beta-fructofuranosidase: scrB1, scrB2.
